Lus10033963.g targets
Linum usitatissimum, PlantRegMap

Method: promoter motif matches that lie in conserved elements or pass the FunTFBS conservation filter

Targets with a functional binding site (FunTFBS) (383):
Lus10000385.g Lus10000390.g Lus10000563.g Lus10000844.g Lus10000859.g Lus10000924.g Lus10000937.g Lus10001082.g Lus10001101.g Lus10001102.g Lus10001288.g Lus10001571.g Lus10001572.g Lus10001815.g Lus10001949.g Lus10002149.g Lus10002173.g Lus10002185.g Lus10002314.g Lus10002476.g Lus10002560.g Lus10002716.g Lus10002789.g Lus10002814.g Lus10002839.g
Lus10002858.g Lus10003051.g Lus10003206.g Lus10003432.g Lus10003480.g Lus10003570.g Lus10003620.g Lus10003664.g Lus10003736.g Lus10003743.g Lus10003945.g Lus10003967.g Lus10004124.g Lus10004248.g Lus10004312.g Lus10004400.g Lus10004401.g Lus10004472.g Lus10004485.g Lus10004543.g Lus10004620.g Lus10004729.g Lus10004807.g Lus10005244.g Lus10005331.g
Lus10005356.g Lus10005357.g Lus10005429.g Lus10005456.g Lus10005555.g Lus10005678.g Lus10005989.g Lus10006133.g Lus10006295.g Lus10006349.g Lus10006506.g Lus10006507.g Lus10006640.g Lus10006664.g Lus10006717.g Lus10006846.g Lus10006929.g Lus10007021.g Lus10007037.g Lus10007123.g Lus10007253.g Lus10007323.g Lus10007495.g Lus10007544.g Lus10007617.g
Lus10007652.g Lus10007888.g Lus10007965.g Lus10007970.g Lus10008166.g Lus10008177.g Lus10008238.g Lus10008408.g Lus10008419.g Lus10008628.g Lus10008631.g Lus10008782.g Lus10008817.g Lus10008959.g Lus10009018.g Lus10009021.g Lus10009124.g Lus10009351.g Lus10009442.g Lus10009514.g Lus10009519.g Lus10009659.g Lus10009660.g Lus10009812.g Lus10010162.g
Lus10010193.g Lus10010235.g Lus10010352.g Lus10010442.g Lus10010872.g Lus10010945.g Lus10011500.g Lus10011504.g Lus10011577.g Lus10011590.g Lus10011635.g Lus10011670.g Lus10011762.g Lus10011802.g Lus10011862.g Lus10012051.g Lus10012123.g Lus10012216.g Lus10012275.g Lus10012344.g Lus10012612.g Lus10012808.g Lus10012826.g Lus10012833.g Lus10012970.g
Lus10013152.g Lus10013165.g Lus10013274.g Lus10013329.g Lus10013350.g Lus10013488.g Lus10013686.g Lus10013717.g Lus10013849.g Lus10013918.g Lus10013931.g Lus10014014.g Lus10014107.g Lus10014325.g Lus10014584.g Lus10014671.g Lus10014821.g Lus10015187.g Lus10015226.g Lus10015291.g Lus10015398.g Lus10015459.g Lus10015468.g Lus10015633.g Lus10015728.g
Lus10015909.g Lus10016217.g Lus10016751.g Lus10016822.g Lus10016850.g Lus10017030.g Lus10017041.g Lus10017153.g Lus10017165.g Lus10017193.g Lus10017252.g Lus10017385.g Lus10017616.g Lus10017939.g Lus10017945.g Lus10018024.g Lus10018103.g Lus10018181.g Lus10018246.g Lus10018247.g Lus10018396.g Lus10018623.g Lus10018695.g Lus10018859.g Lus10018893.g
Lus10018894.g Lus10019021.g Lus10019034.g Lus10019321.g Lus10019348.g Lus10019374.g Lus10019493.g Lus10019540.g Lus10019562.g Lus10019598.g Lus10019814.g Lus10019817.g Lus10019830.g Lus10019852.g Lus10019891.g Lus10020069.g Lus10020098.g Lus10020107.g Lus10020180.g Lus10020289.g Lus10020290.g Lus10020311.g Lus10020404.g Lus10020669.g Lus10020762.g
Lus10020873.g Lus10020875.g Lus10020931.g Lus10021004.g Lus10021088.g Lus10021354.g Lus10021362.g Lus10021396.g Lus10021397.g Lus10021402.g Lus10021583.g Lus10021631.g Lus10021896.g Lus10021897.g Lus10021901.g Lus10022033.g Lus10022034.g Lus10022218.g Lus10022290.g Lus10022300.g Lus10022301.g Lus10022356.g Lus10022560.g Lus10022966.g Lus10023077.g
Lus10023229.g Lus10023237.g Lus10023305.g Lus10023315.g Lus10023390.g Lus10023515.g Lus10023687.g Lus10023702.g Lus10023751.g Lus10023846.g Lus10023853.g Lus10023867.g Lus10023871.g Lus10023879.g Lus10023889.g Lus10023924.g Lus10023949.g Lus10024144.g Lus10024169.g Lus10024516.g Lus10024625.g Lus10024768.g Lus10024878.g Lus10024879.g Lus10024977.g
Lus10025051.g Lus10025149.g Lus10025150.g Lus10025495.g Lus10026001.g Lus10026241.g Lus10026335.g Lus10026493.g Lus10026904.g Lus10026911.g Lus10026980.g Lus10027201.g Lus10027281.g Lus10027282.g Lus10027360.g Lus10027804.g Lus10027863.g Lus10027974.g Lus10027990.g Lus10028028.g Lus10028519.g Lus10028661.g Lus10028676.g Lus10028685.g Lus10028911.g
Lus10028957.g Lus10028984.g Lus10028985.g Lus10029071.g Lus10029240.g Lus10029326.g Lus10029368.g Lus10029541.g Lus10029870.g Lus10029905.g Lus10030120.g Lus10030249.g Lus10030250.g Lus10030257.g Lus10030301.g Lus10030379.g Lus10030449.g Lus10030658.g Lus10030679.g Lus10030829.g Lus10030835.g Lus10030869.g Lus10031013.g Lus10031240.g Lus10031521.g
Lus10031630.g Lus10031826.g Lus10031892.g Lus10031959.g Lus10032231.g Lus10032277.g Lus10032325.g Lus10032341.g Lus10032562.g Lus10032753.g Lus10033056.g Lus10033129.g Lus10033331.g Lus10033445.g Lus10033470.g Lus10034022.g Lus10034119.g Lus10034137.g Lus10034188.g Lus10034349.g Lus10034862.g Lus10035133.g Lus10035204.g Lus10035207.g Lus10035275.g
Lus10035315.g Lus10035393.g Lus10035411.g Lus10035570.g Lus10035607.g Lus10035889.g Lus10036039.g Lus10036051.g Lus10036534.g Lus10036562.g Lus10036734.g Lus10036754.g Lus10036839.g Lus10036994.g Lus10037175.g Lus10037223.g Lus10037297.g Lus10037710.g Lus10037722.g Lus10037815.g Lus10037937.g Lus10038077.g Lus10038364.g Lus10038426.g Lus10038451.g
Lus10038850.g Lus10038888.g Lus10038953.g Lus10039061.g Lus10039065.g Lus10039234.g Lus10039265.g Lus10039322.g Lus10039363.g Lus10039415.g Lus10039746.g Lus10039815.g Lus10039816.g Lus10039825.g Lus10040019.g Lus10040030.g Lus10040130.g Lus10040399.g Lus10040418.g Lus10040658.g Lus10040783.g Lus10040799.g Lus10040843.g Lus10041291.g Lus10041575.g
Lus10042358.g Lus10042449.g Lus10042722.g Lus10043008.g Lus10043129.g Lus10043384.g Lus10043395.g Lus10043427.g
